Organism: Chenopodium quinoa
Source: MapMan bin assignment (MapMan store resource 546)

Genes assigned to this bin (2):
- aur62028794-ra
- aur62005763-ra

MapMan bin: Protein homeostasis > ubiquitin-proteasome system > ubiquitin-fold protein conjugation > Cullin-based ubiquitylation complexes > CUL3-BTB E3 ubiquitin ligase complexes > scaffold component CUL3
Identifier: 19.2.2.8.2.1
Parent bin: Protein homeostasis > ubiquitin-proteasome system > ubiquitin-fold protein conjugation > Cullin-based ubiquitylation complexes > CUL3-BTB E3 ubiquitin ligase complexes
